Organism: Mycobacterium terramassiliense. Proteins placed by automatic annotation (unreviewed entries).

Sub-pathway: FAD from FMN
Step 1 of 1: FAD synthase (EC 2.7.7.2); riboflavin kinase (EC 2.7.1.26). Genes: MTAB308_1066 (A0A2U3N7T9)
  FMN + ATP + H(+) = FAD + diphosphate [RHEA:17237]
  riboflavin + ATP = FMN + ADP + H(+) [RHEA:14357]

Pathway: FAD biosynthesis (cofactor biosynthesis) in Mycobacterium terramassiliense.
